L-methionine biosynthesis via de novo pathway in Stomoxys calcitrans

Class: Amino-acid biosynthesis. Proteins placed by automatic annotation (unreviewed entries).

Other members. Genes: 106090350 (A0A1I8PTX1)
